Organism: Spirodela polyrhiza. PlantSEED functional roles with their genes and reactions; genes were assigned by protein similarity to curated Arabidopsis enzymes.

Glycerol-3-phosphate dehydrogenase [NAD+] (EC 1.1.1.8)
  genes: Spipo22G0024400, Spipo6G0033300, Spipo4G0036800
  NAD + Glycerol-3-phosphate <=> NADH + H+ + Glycerone-phosphate
Glycerol-3-phosphate acyltransferase (EC 2.3.1.15)
  genes: Spipo7G0013300, Spipo6G0017900, Spipo30G0006700
  Glycerol-3-phosphate + Acyl-[acyl-carrier protein] <=> ACP + ACYL-SN-GLYCEROL-3P
  Glycerol-3-phosphate + Palmitoyl-CoA <=> CoA + 1-Palmitoylglycerol 3-phosphate
  Glycerol-3-phosphate + strcoa <=> CoA + 1-octadecanoyl-sn-glycerol 3-phosphate
1-acyl-sn-glycerol-3-phosphate acyltransferase (EC 2.3.1.51)
  genes: Spipo16G0022500, Spipo7G0051900, Spipo4G0068200, Spipo24G0001100, Spipo3G0111400, Spipo24G0004600, Spipo6G0030100, Spipo5G0035000
  Acyl-[acyl-carrier protein] + ACYL-SN-GLYCEROL-3P <=> ACP + L-PHOSPHATIDATE
  Palmitoyl-CoA + 1-Palmitoylglycerol 3-phosphate <=> CoA + dipalmitoyl phosphatidate
Phosphatidate cytidylyltransferase (EC 2.7.7.41)
  genes: Spipo16G0012300, Spipo2G0035400
  CTP + H+ + dipalmitoyl phosphatidate <=> PPi + CDP-1,2-dipalmitoylglycerol
  CTP + H+ + 1,2-(9Z-octadecenoyl)-sn-glycero-3-phosphate <=> PPi + CDP-1,2-dioctadecenoylglycerol
CDP-diacylglycerol--glycerol-3-phosphate 3-phosphatidyltransferase (EC 2.7.8.5)
  genes: Spipo22G0034100
  Glycerol-3-phosphate + CDP-1,2-dipalmitoylglycerol <=> CMP + H+ + 1,2-dipalmitoyl-phosphatidylglycerol-phosphate
  Glycerol-3-phosphate + CDP-1-18:1(9Z)-2-16:0-glycerol <=> CMP + H+ + phosphatidylglycerophosphate (1-18:1(9Z), 2-16:1)

PlantSEED subsystem: Phosphatidylglycerol biosynthesis.
Class: Lipids
MetaCyc pathways covered: CDP-diacylglycerol biosynthesis I; CDP-diacylglycerol biosynthesis II; phosphatidylglycerol biosynthesis I (plastidic); phosphatidylglycerol biosynthesis II (non-plastidic)